Fe-Mo cofactor biosynthesis in Paraprevotella xylaniphila YIT 11841

Class: Cofactor biosynthesis. Proteins placed by automatic annotation (unreviewed entries).

Other members. Genes: HMPREF9442_00332 (F3QQ94), HMPREF9442_02086 (F3QV61)
